L-threonine biosynthesis in Chitinophaga lutea

Class: Amino-acid biosynthesis. Proteins placed by automatic annotation (unreviewed entries).

Sub-pathway: L-threonine from L-aspartate
Step 1 of 5: aspartate kinase (EC 2.7.2.4). Genes: EGT74_26285 (A0A3N4PQ68), EGT74_03835 (A0A3N4Q9H0)
  L-aspartate + ATP = 4-phospho-L-aspartate + ADP [RHEA:23776]
Step 1 of 5: aspartate kinase (EC 2.7.2.4); homoserine dehydrogenase (EC 1.1.1.3). Genes: EGT74_26115 (A0A3N4PQ41)
  L-aspartate + ATP = 4-phospho-L-aspartate + ADP [RHEA:23776]
  L-homoserine + NAD(+) = L-aspartate 4-semialdehyde + NADH + H(+) [RHEA:15757]
  L-homoserine + NADP(+) = L-aspartate 4-semialdehyde + NADPH + H(+) [RHEA:15761]
Step 2 of 5: aspartate-semialdehyde dehydrogenase (EC 1.2.1.11). Genes: asd (EGT74_07615, A0A3N4PXE5)
  L-aspartate 4-semialdehyde + phosphate + NADP(+) = 4-phospho-L-aspartate + NADPH + H(+) [RHEA:24284]
Step 3 of 5: homoserine dehydrogenase (EC 1.1.1.3). Genes: EGT74_01690 (A0A3N4PWE5)
  L-homoserine + NADP(+) = L-aspartate 4-semialdehyde + NADPH + H(+) [RHEA:15761]
Step 4 of 5: homoserine kinase (EC 2.7.1.39). Genes: thrB (EGT74_26110, A0A3N4PH13)
  L-homoserine + ATP = O-phospho-L-homoserine + ADP + H(+) [RHEA:13985]
Step 5 of 5: threonine synthase (EC 4.2.3.1). Genes: EGT74_26105 (A0A3N4PEF5)
  O-phospho-L-homoserine + H2O = L-threonine + phosphate [RHEA:10840]
